Protoheme biosynthesis in Plasmodium ovale wallikeri

Class: Porphyrin-containing compound metabolism. Proteins placed by automatic annotation (unreviewed entries).

Sub-pathway: protoheme from protoporphyrin-IX
Step 1 of 1: protoporphyrin ferrochelatase (EC 4.98.1.1). Genes: POVWA1_034830 (A0A1A8YZ31)
  heme b + 2 H(+) = protoporphyrin IX + Fe(2+) [RHEA:22584]
